D-alanine biosynthesis in Methylotenera versatilis 301

Class: Amino-acid biosynthesis. Proteins placed by automatic annotation (unreviewed entries).

Sub-pathway: D-alanine from L-alanine
Step 1 of 1: alanine racemase (EC 5.1.1.1). Genes: M301_1042 (D7DQ55)
  L-alanine = D-alanine [RHEA:20249]
